(R)-mevalonate biosynthesis in Pyrobaculum arsenaticum

Class: Metabolic intermediate biosynthesis. Proteins placed by automatic annotation (unreviewed entries).

Sub-pathway: (R)-mevalonate from acetyl-CoA
Step 3 of 3: hydroxymethylglutaryl-CoA reductase (NADPH) (EC 1.1.1.34). Genes: hmgA (HC235_01560, A0A7L4P7L3)
  (R)-mevalonate + 2 NADP(+) + CoA = (3S)-3-hydroxy-3-methylglutaryl-CoA + 2 NADPH + 2 H(+) [RHEA:15989]
